Upstream protein: P2rx7
Organism: Mus musculus (translated from human by orthology)
Modification: phosphorylation
Evidence: text mining, prediction, high-throughput screens or automatic expansion of pathway diagrams; not curated as such by hand; the effect may be indirect
Protein name: P2X purinoceptor 7

Proteins and sites reported downstream:
Akt1: Ser473 [Sparser; PMID 29749377]
Dusp6: Ser197 [Sparser; PMID 31151270]